Organism: Streptomyces prasinopilosus. Proteins placed by automatic annotation (unreviewed entries).

Sub-pathway: L-homocysteine from S-adenosyl-L-homocysteine
Step 1 of 1: adenosylhomocysteinase (EC 3.13.2.1). Genes: ahcY (SAMN05216505_104491, A0A1G6RDF4)
  S-adenosyl-L-homocysteine + H2O = L-homocysteine + adenosine [RHEA:21708]

Pathway: L-homocysteine biosynthesis (amino-acid biosynthesis) in Streptomyces prasinopilosus.
